Styrene degradation - Pseudomonas sediminis
KEGG pathway psej00643
Organism: Pseudomonas sediminis (Prokaryotes > Bacteria > other Gammaproteobacteria > Pseudomonas)
Derived from the reference map by orthology, which does not show that the pathway is active here.
Class: Metabolism > Xenobiotics biodegradation and metabolism

## Reactions
* Homogentisate => 4-Maleylacetoacetate. Homogentisate + Oxygen <=> 4-Maleylacetoacetate (R02519, EC 1.13.11.5). Catalysed by homogentisate 1,2-dioxygenase: HNQ25_15775.
* 4-Maleylacetoacetate <=> 4-Fumarylacetoacetate (R03181, EC 5.2.1.2). Catalysed by maleylacetoacetate isomerase: maiA (HNQ25_15765).
* 4-Fumarylacetoacetate => Fumarate + Acetoacetate. Acetoacetate + Fumarate <=> 4-Fumarylacetoacetate + H2O (R01364, EC 3.7.1.2). Catalysed by fumarylacetoacetate (FAA) hydrolase: HNQ25_15770.
* Acrylic acid => Propenoyl-CoA. Acetyl-CoA + Acrylic acid <=> Acetate + Propenoyl-CoA (R05509, EC 2.8.3.12). Catalysed by glutaconate CoA-transferase, subunit A: HNQ25_05320; glutaconate CoA-transferase, subunit B: HNQ25_05325.
* Lactoyl-CoA => (S)-Lactate. Lactoyl-CoA + Acetate <=> (S)-Lactate + Acetyl-CoA (R05508, EC 2.8.3.1). Catalysed by propionate CoA-transferase: HNQ25_04345.
* Acrylamide => Acrylic acid. Acrylic acid + Ammonia <=> Acrylamide + H2O (R05551, EC 3.5.1.4). Catalysed by amidase: HNQ25_16115, HNQ25_20205.
* 2-Phenylacetamide => Phenylacetic acid. 2-Phenylacetamide + H2O <=> Phenylacetic acid + Ammonia (R02540, EC 3.5.1.4). Catalysed by amidase: HNQ25_16115, HNQ25_20205.
